A KEGG organism pathway
Organism: Streptomyces microflavus (Prokaryotes > Bacteria > Actinomycetota > Streptomyces)
Derived from the reference map by orthology, which does not show that the pathway is active here.

Reactions
* Cholesterol => Cholest-4-en-3-one. Cholesterol + Oxygen <=> Cholest-4-en-3-one + Hydrogen peroxide (R01459, EC 1.1.3.6). Catalysed by cholesterol oxidase: SFUL_4586, SFUL_6898.
* Cholest-4-en-3-one => Delta4-Dafachronic acid. Cholest-4-en-3-one + 6 Reduced ferredoxin + 6 H+ + 3 Oxygen <=> Delta4-Dafachronic acid + 6 Oxidized ferredoxin + 4 H2O (R11357, EC 1.14.15.29). Catalysed by cholest-4-en-3-one 26-monooxygenase: SFUL_1917.
* 3-Hydroxy-9,10-secoandrosta-1,3,5(10)-triene-9,17-dione => 3,4-Dihydroxy-9,10-secoandrosta-1,3,5(10)-triene-9,17-dione. 3-Hydroxy-9,10-secoandrosta-1,3,5(10)-triene-9,17-dione + Reduced FMN + Oxygen <=> 3,4-Dihydroxy-9,10-secoandrosta-1,3,5(10)-triene-9,17-dione + FMN + H2O (R09819, EC 1.14.14.12). Catalysed by 3-hydroxy-9,10-secoandrosta-1,3,5(10)-triene-9,17-dione monooxygenase: SFUL_4664; 3-hydroxy-9,10-secoandrosta-1,3,5(10)-triene-9,17-dione monooxygenase reductase component: SFUL_3997, SFUL_4305.
* 3-[(3aS,4S,7aS)-7a-Methyl-1,5-dioxo-octahydro-1H-inden-4-yl]propanoate => 3-[(3aS,4S,7aS)-7a-Methyl-1,5-dioxo-octahydro-1H-inden-4-yl]propanoyl-CoA. ATP + 3-[(3aS,4S,7aS)-7a-Methyl-1,5-dioxo-octahydro-1H-inden-4-yl]propanoate + CoA <=> AMP + Diphosphate + 3-[(3aS,4S,7aS)-7a-Methyl-1,5-dioxo-octahydro-1H-inden-4-yl]propanoyl-CoA (R10769, EC 6.2.1.41). Catalysed by HIP---CoA ligase: SFUL_4340.

The pathway described above: Steroid degradation - Streptomyces microflavus
KEGG pathway sfi00984
Class: Metabolism > Xenobiotics biodegradation and metabolism
